Oxidative phosphorylation in Vitis vinifera

Class: Energy metabolism. Proteins placed by automatic annotation (unreviewed entries).

Member: cytochrome-c oxidase (EC 7.1.1.9). Genes: cox1 (B6VJT8), VIT_12s0028g02450 (F6H4Y3)
  4 Fe(II)-[cytochrome c] + O2 + 8 H(+)(in) = 4 Fe(III)-[cytochrome c] + 2 H2O + 4 H(+)(out) [RHEA:11436]
